A KEGG organism pathway
Organism: Brenneria rubrifaciens (Prokaryotes > Bacteria > Enterobacteria > Brenneria)
Genes are placed on KEGG's reference pathway by orthology. The organism may not use every step.

[Genes]
  recJ (EH207_02675): single-stranded-DNA-specific exonuclease RecJ [K07462; EC 3.1.-.-]
  EH207_13980: single-stranded DNA-binding protein SSB1 [K03111]
  recF (EH207_00015): DNA replication/repair protein RecF [K03629]
  recO (EH207_13040): DNA repair protein RecO [K03584]
  recR (EH207_04880): recombination protein RecR [K06187]
  recA (EH207_03915): recombinase RecA [K03553]
  polA (EH207_17630): DNA polymerase I [K02335; EC 2.7.7.7]
  ruvA (EH207_09745): Holliday junction branch migration protein RuvA [K03550]
  ruvB (EH207_09740): Holliday junction branch migration DNA helicase RuvB [K03551; EC 5.6.2.4]
  ruvC (EH207_09750): crossover junction endodeoxyribonuclease RuvC [K01159; EC 3.1.21.10]
  recG (EH207_17565): ATP-dependent DNA helicase RecG [K03655; EC 5.6.2.4]
  EH207_03610: exodeoxyribonuclease V subunit beta [K03582; EC 3.1.11.5]
  EH207_03600: exodeoxyribonuclease V subunit gamma [K03583; EC 3.1.11.5]
  EH207_03615: exodeoxyribonuclease V subunit alpha [K03581; EC 3.1.11.5]
  EH207_03820: DNA polymerase III subunit alpha [K02337; EC 2.7.7.7]
  EH207_00010: DNA polymerase III subunit beta [K02338; EC 2.7.7.7]
  EH207_04870: DNA polymerase III subunit gamma/tau [K02343; EC 2.7.7.7]
  EH207_05315: DNA polymerase III subunit delta [K02340; EC 2.7.7.7]
  EH207_07240: DNA polymerase III subunit delta' [K02341; EC 2.7.7.7]
  EH207_16310: DNA polymerase III subunit epsilon [K02342; EC 2.7.7.7]
  EH207_09680: DNA polymerase III subunit theta [K02345; EC 2.7.7.7]
  EH207_01510: DNA polymerase III subunit chi [K02339; EC 2.7.7.7]
  EH207_02535: DNA polymerase III subunit psi [K02344; EC 2.7.7.7]
  EH207_16665: primosomal protein N' [K04066; EC 5.6.2.4]
  priB (EH207_13735): primosomal replication protein N [K02686]
  EH207_04855: prephenate dehydrogenase [K04067]

Name of this pathway: Homologous recombination - Brenneria rubrifaciens
KEGG pathway brb03440
Class: Genetic Information Processing > Replication and repair

Homologous recombination (HR) is essential for the accurate repair of DNA double-strand breaks (DSBs), potentially lethal lesions. HR takes place in the late S-G2 phase of the cell cycle and involves the generation of a single-stranded region of DNA, followed by strand invasion, formation of a Holliday junction, DNA synthesis using the intact strand as a template, branch migration and resolution. It is investigated that RecA/Rad51 family proteins play a central role. The breast cancer susceptibility protein Brca2 and the RecQ helicase BLM (Bloom syndrome mutated) are tumor suppressors that maintain genome integrity, at least in part, through HR.
